L-threonine biosynthesis in Eisenbergiella porci

Class: Amino-acid biosynthesis. Proteins placed by automatic annotation (unreviewed entries).

Sub-pathway: L-threonine from L-aspartate
Step 1 of 5: aspartate kinase (EC 2.7.2.4). Genes: FYJ45_12670 (A0A6N7WHE3)
  L-aspartate + ATP = 4-phospho-L-aspartate + ADP [RHEA:23776]
Step 3 of 5: homoserine dehydrogenase (EC 1.1.1.3). Genes: FYJ45_12660 (A0A6N7W3J8)
  L-homoserine + NADP(+) = L-aspartate 4-semialdehyde + NADPH + H(+) [RHEA:15761]
